A KEGG organism pathway
Organism: Acidihalobacter aeolianus (Prokaryotes > Bacteria > other Gammaproteobacteria > Acidihalobacter)
Derived from the reference map by orthology, which does not show that the pathway is active here.

Reactions
Trinitrotoluene => 4-Hydroxylamino-2,6-dinitrotoluene. Trinitrotoluene + 2 NADPH + 2 H+ <=> 4-Hydroxylamino-2,6-dinitrotoluene + 2 NADP+ + H2O (R08014, EC 1.-.-.-). Catalysed by N-ethylmaleimide reductase: BJI67_03590.
2,4-Diamino-6-nitrotoluene <=> 2,4-Diamino-6-hydroxylaminotoluene (R08034, EC 1.12.99.6). Catalysed by hydrogenase large subunit: BJI67_05290, BJI67_10505; hydrogenase small subunit: BJI67_05305, BJI67_10500; uptake hydrogenase small subunit: BJI67_10490; uptake hydrogenase large subunit: BJI67_10545, BJI67_10495.
Trinitrotoluene => 4-Hydroxylamino-2,6-dinitrotoluene. Trinitrotoluene + 2 NADH + 2 H+ <=> 4-Hydroxylamino-2,6-dinitrotoluene + 2 NAD+ + H2O (R08017, EC 1.-.-.-). Catalysed by N-ethylmaleimide reductase: BJI67_03590.
Trinitrotoluene => 2-Hydroxylamino-4,6-dinitrotoluene. Trinitrotoluene + 2 NADH + 2 H+ <=> 2-Hydroxylamino-4,6-dinitrotoluene + 2 NAD+ + H2O (R08042, EC 1.-.-.-). Catalysed by N-ethylmaleimide reductase: BJI67_03590.

Name of this pathway: Nitrotoluene degradation - Acidihalobacter aeolianus
KEGG pathway aaeo00633
Class: Metabolism > Xenobiotics biodegradation and metabolism
